GDP-L-fucose biosynthesis via de novo pathway in Pseudomonas saponiphila

Class: Nucleotide-sugar biosynthesis. Proteins placed by automatic annotation (unreviewed entries).

Sub-pathway: GDP-L-fucose from GDP-alpha-D-mannose
Step 2 of 2: GDP-L-fucose synthase (EC 1.1.1.271). Genes: fcl (SAMN05216178_1693, A0A1H4L2Z7)
  GDP-beta-L-fucose + NADP(+) = GDP-4-dehydro-alpha-D-rhamnose + NADPH + H(+) [RHEA:18885]
